Entner-Doudoroff pathway in Flavonifractor plautii YL31

Genome GCF_001688625.2 (Clostridia); 1 of 1 orthologous groups present.

- Eda, 2-keto-3-deoxy-6-phosphogluconate aldolase (COG0800; EC 4.1.2.14): A4U99_RS16090 (WP_065535430.1, 320 aa), A4U99_RS18340 (WP_044938244.1, 214 aa)
  2-dehydro-3-deoxy-6-phospho-D-gluconate = D-glyceraldehyde 3-phosphate + pyruvate
